Mycobacterium phage Delylah

Carbohydrate-active enzymes of this genome, by CAZy family (locus or protein name [GenBank protein]).
Taxonomy ID: 2859509
Lineage: Viruses; Duplodnaviria; Heunggongvirae; Uroviricota; Caudoviricetes; Caudoviricetes incertae sedis; Ceeclamvirinae; Bixzunavirus; unclassified Bixzunavirus
Glycoside Hydrolases (GH) in 2 proteins; GlycosylTransferases (GT) in 1 proteins; Carbohydrate-Binding Modules (CBM) in 1 proteins

GH184
  SEA_DELYLAH_139 [QYC53389.1]
  SEA_DELYLAH_252 [QYC53474.1]
GTnc
  SEA_DELYLAH_242 [QYC53464.1]
CBM50
  SEA_DELYLAH_99 [QYC53349.1]